Organism: Phytohabitans flavus. Proteins placed by automatic annotation (unreviewed entries).

Member: ribonucleoside-diphosphate reductase (EC 1.17.4.1). Genes: Pflav_028720 (A0A6F8XRJ1), nrdB (Pflav_028730, A0A6F8XRL0)
  a 2'-deoxyribonucleoside 5'-diphosphate + [thioredoxin]-disulfide + H2O = a ribonucleoside 5'-diphosphate + [thioredoxin]-dithiol [RHEA:23252]

Pathway: DNA replication (genetic information processing) in Phytohabitans flavus.
